Organism: Magnolia biondii
Source: MapMan bin assignment (PLAZA 5.0)

DASS family (3):
MBI01_g18880_MAGBIO, MBI06_g22315_MAGBIO, MBI19_g06154_MAGBIO

Putative silicon efflux transporter (2):
MBI18_g02846_MAGBIO, MBI18_g40974_MAGBIO

Proton:sodium cation antiporter (1):
MBI16_g34668_MAGBIO

Phosphate transporter (7):
MBI07_g31077_MAGBIO, MBI05_g36407_MAGBIO, MBI10_g00882_MAGBIO, MBI10_g27855_MAGBIO, MBI10_g18307_MAGBIO, MBI05_g36406_MAGBIO, MBI10_g27629_MAGBIO

MapMan bin: Solute transport > carrier-mediated transport > IT superfamily
Identifier: 24.2.7
Parent bin: Solute transport > carrier-mediated transport
Child terms with annotated genes: Solute transport > carrier-mediated transport > IT superfamily > DASS family (3); Solute transport > carrier-mediated transport > IT superfamily > putative silicon efflux transporter (LSI2) (2); Solute transport > carrier-mediated transport > IT superfamily > proton:sodium cation antiporter (NHD) (1); Solute transport > carrier-mediated transport > IT superfamily > phosphate transporter (PHO) (7)
